Biosynthesis of unsaturated fatty acids - Klebsiella huaxiensis
KEGG pathway klw01040
Organism: Klebsiella huaxiensis (Prokaryotes > Bacteria > Enterobacteria > Klebsiella)
Derived from the reference map by orthology, which does not show that the pathway is active here.
Class: Metabolism > Lipid metabolism

[Reactions]
* Palmitoyl-CoA => Hexadecanoic acid. Palmitoyl-CoA + H2O <=> CoA + Hexadecanoic acid (R01274, EC 3.1.2.2, 3.1.2.20, 3.1.2.-). Catalysed by acyl-CoA thioesterase I: tesA (DA718_21345); acyl-CoA thioesterase II: DA718_22040; acyl-CoA thioesterase: yciA (DA718_16375).
